A KEGG organism pathway
Organism: Vibrio tarriae (Prokaryotes > Bacteria > other Gammaproteobacteria > Vibrio)
Derived from the reference map by orthology, which does not show that the pathway is active here.

[Reactions]
L-Tryptophan => Indole. L-Tryptophan + H2O <=> Indole + Pyruvate + Ammonia (R00673, EC 4.1.99.1). Catalysed by tryptophanase: tnaA (CEQ48_01940).
3-Hydroxyanthranilate => Cinnavalininate. 2 3-Hydroxyanthranilate + 4 Oxygen <=> Cinnavalininate + 2 Superoxide + 2 Hydrogen peroxide + 2 H+ (R02670, EC 1.11.1.21, 1.11.1.6). Catalysed by catalase: CEQ48_11135; catalase-peroxidase: katG (CEQ48_11215).
2-Oxoadipate => Glutaryl-CoA. 2-Oxoadipate + CoA + NAD+ <=> Glutaryl-CoA + CO2 + NADH + H+ (R01933, EC 1.2.1.-). Catalysed by dihydrolipoyl dehydrogenase: CEQ48_05825, lpdA (CEQ48_06975); 2-oxoglutarate dehydrogenase E2 component (dihydrolipoamide succinyltransferase): CEQ48_08535.
Crotonoyl-CoA => (S)-3-Hydroxybutanoyl-CoA. (S)-3-Hydroxybutanoyl-CoA <=> Crotonoyl-CoA + H2O (R03026, EC 4.2.1.17). Catalysed by 3-hydroxyacyl-CoA dehydrogenase / enoyl-CoA hydratase / 3-hydroxybutyryl-CoA epimerase: CEQ48_13675; 3-hydroxyacyl-CoA dehydrogenase / enoyl-CoA hydratase / 3-hydroxybutyryl-CoA epimerase / enoyl-CoA isomerase: fadB (CEQ48_18565).
(S)-3-Hydroxybutanoyl-CoA => Acetoacetyl-CoA. (S)-3-Hydroxybutanoyl-CoA + NAD+ <=> Acetoacetyl-CoA + NADH + H+ (R01975, EC 1.1.1.35). Catalysed by 3-hydroxyacyl-CoA dehydrogenase / enoyl-CoA hydratase / 3-hydroxybutyryl-CoA epimerase: CEQ48_13675; 3-hydroxyacyl-CoA dehydrogenase / enoyl-CoA hydratase / 3-hydroxybutyryl-CoA epimerase / enoyl-CoA isomerase: fadB.
Acetoacetyl-CoA => Acetyl-CoA. 2 Acetyl-CoA <=> CoA + Acetoacetyl-CoA (R00238, EC 2.3.1.9). Catalysed by acetyl-CoA C-acetyltransferase: CEQ48_04960.

[Compounds on the reference map, across all species]
Acetyl-CoA; L-Tryptophan; Anthranilate; 2-Oxoadipate; L-Kynurenine; Indolepyruvate; Acetoacetyl-CoA; Tryptamine; Indole; Glutaryl-CoA; 3-Hydroxyanthranilate; Indole-3-acetaldehyde; 5-Hydroxy-L-tryptophan; Serotonin; Crotonoyl-CoA; Indole-3-acetate; Indole-3-ethanol; N-Acetylserotonin; 7,8-Dihydroxykynurenate; (S)-3-Hydroxybutanoyl-CoA; 7,8-Dihydro-7,8-dihydroxykynurenate; 4-(2-Aminophenyl)-2,4-dioxobutanoate; Melatonin; 4-Hydroxy-2-quinolinecarboxylic acid; 2-Aminophenol; 2-Aminophenoxazin-3-one; N-Acetylisatin; 2-Aminomuconate; N-Acetylindoxyl; Xanthurenic acid; (Indol-3-yl)acetamide; L-Formylkynurenine; 2,3-Dihydroxyindole; Indole-3-acetaldehyde oxime; 3-Indoleacetonitrile; 3-Hydroxy-L-kynurenine; (Indol-3-yl)glycolaldehyde; gamma-Oxalocrotonate; 2-Formylaminobenzaldehyde; Quinolinate; 2-Aminomuconate semialdehyde; 2-Amino-3-carboxymuconate semialdehyde; 5-Hydroxyindoleacetaldehyde; 5-Hydroxyindoleacetate; 3-Hydroxykynurenamine; 4,8-Dihydroxyquinoline; 5-Hydroxykynurenamine; 4,6-Dihydroxyquinoline; Cinnavalininate; 5-(3'-Carboxy-3'-oxopropenyl)-4,6-dihydroxypicolinate; Formyl-N-acetyl-5-methoxykynurenamine; 6-Hydroxymelatonin; 3-Methylindolepyruvate; 4-(2-Amino-3-hydroxyphenyl)-2,4-dioxobutanoate; 5-Hydroxyindolepyruvate; Formyl-5-hydroxykynurenamine; 5-Hydroxy-N-formylkynurenine; 5-Hydroxykynurenine; 4-(2-Amino-5-hydroxyphenyl)-2,4-dioxobutanoate; Formylanthranilate; 5-(2'-Formylethyl)-4,6-dihydroxypicolinate; 5-(2'-Carboxyethyl)-4,6-dihydroxypicolinate; 5-(3'-Carboxy-3'-oxopropyl)-4,6-dihydroxypicolinate; Indoxyl; 5-Methoxytryptamine; 5-Methoxyindoleacetate; 6-Hydroxykynurenate; 8-Methoxykynurenate; 3-Methoxyanthranilate; 5-Hydroxyindoleacetylglycine; 3-Methyldioxyindole; 2-Formaminobenzoylacetate; Glucobrassicin; N-Methylserotonin; N-Methyltryptamine; Skatole; Picolinic acid; Indolylmethylthiohydroximate; Indolylmethyl-desulfoglucosinolate; S-(Indolylmethylthiohydroximoyl)-L-cysteine; N-Hydroxyl-tryptamine; (R)-(Indol-3-yl)lactate; 2-Oxoindole-3-acetate

This pathway is Tryptophan metabolism - Vibrio tarriae.
KEGG pathway vti00380
Class: Metabolism > Amino acid metabolism

[Related pathways]
Glycolysis / Gluconeogenesis; Benzoate degradation; Phenylalanine, tyrosine and tryptophan biosynthesis; Aminobenzoate degradation; Nicotinate and nicotinamide metabolism
